A KEGG organism pathway
Organism: Bergeyella cardium (Prokaryotes > Bacteria > Bacteroidota > Bergeyella)
Genes are placed on KEGG's reference pathway by orthology. The organism may not use every step.

[Reaction sequence 1]
1. Glycine + Lipoylprotein <=> [Protein]-S8-aminomethyldihydrolipoyllysine + CO2 (R03425, EC 1.4.4.2). Catalysed by glycine cleavage system P protein (glycine dehydrogenase): gcvP (DBX24_05705).
2. [Protein]-S8-aminomethyldihydrolipoyllysine + Tetrahydrofolate <=> Dihydrolipoylprotein + 5,10-Methylenetetrahydrofolate + Ammonia (R04125, EC 2.1.2.10). Catalysed by glycine cleavage system T protein (aminomethyltransferase): gcvT (DBX24_02075).
3. Dihydrolipoylprotein => Lipoylprotein. Dihydrolipoylprotein + NAD+ <=> Lipoylprotein + NADH + H+ (R03815, EC 1.8.1.4). Catalysed by dihydrolipoyl dehydrogenase: lpdA (DBX24_02130), lpdA (DBX24_07740).
4. From the substrate of step 2: Glycine + Tetrahydrofolate => Ammonia + 5,10-Methylenetetrahydrofolate. Glycine + Tetrahydrofolate + NAD+ <=> 5,10-Methylenetetrahydrofolate + Ammonia + CO2 + NADH + H+ (R01221, EC 1.4.1.27). Catalysed by glycine cleavage system P protein (glycine dehydrogenase): gcvP; dihydrolipoyl dehydrogenase: lpdA; glycine cleavage system T protein (aminomethyltransferase): gcvT; glycine cleavage system H protein: gcvH (DBX24_06830).

[Reaction sequence 2 (genes listed for only part of it)]
1. 3-Phospho-D-glycerate <=> 3-Phosphonooxypyruvate. 3-Phospho-D-glycerate + NAD+ <=> 3-Phosphonooxypyruvate + NADH + H+ (R01513, EC 1.1.1.95). Catalysed by D-3-phosphoglycerate dehydrogenase / 2-oxoglutarate reductase: DBX24_01120, DBX24_02990.
2. 3-Phosphonooxypyruvate <=> O-Phospho-L-serine. O-Phospho-L-serine + 2-Oxoglutarate <=> 3-Phosphonooxypyruvate + L-Glutamate (R04173, EC 2.6.1.52). Catalysed by phosphoserine aminotransferase: serC (DBX24_01125).
3. O-Phospho-L-serine => L-Serine. Reaction R00582. No gene is listed for this step.

[Further reactions]
  L-Aspartate => 4-Phospho-L-aspartate. ATP + L-Aspartate <=> ADP + 4-Phospho-L-aspartate (R00480, EC 2.7.2.4). Catalysed by aspartate kinase: DBX24_06090.
  4-Phospho-L-aspartate => L-Aspartate 4-semialdehyde. L-Aspartate 4-semialdehyde + Orthophosphate + NADP+ <=> 4-Phospho-L-aspartate + NADPH + H+ (R02291, EC 1.2.1.11). Catalysed by aspartate-semialdehyde dehydrogenase: DBX24_04510.
  Glycine <=> L-Serine. 5,10-Methylenetetrahydrofolate + Glycine + H2O <=> Tetrahydrofolate + L-Serine (R00945, EC 2.1.2.1). Catalysed by glycine hydroxymethyltransferase: DBX24_07325.
  L-Serine => Pyruvate. L-Serine <=> Pyruvate + Ammonia (R00220, EC 4.3.1.17). Catalysed by L-serine dehydratase: DBX24_01900.
  L-Serine + L-Homocysteine => L-Cystathionine. L-Serine + L-Homocysteine <=> L-Cystathionine + H2O (R01290, EC 4.2.1.22). Catalysed by cystathionine beta-synthase: DBX24_00260.
  Glycine <=> L-2-Amino-3-oxobutanoic acid. Acetyl-CoA + Glycine <=> CoA + L-2-Amino-3-oxobutanoic acid (R00371, EC 2.3.1.29). Catalysed by glycine C-acetyltransferase: DBX24_00265, kbl (DBX24_01495).
  L-Serine => L-Cysteine. L-Serine + Hydrogen sulfide <=> L-Cysteine + H2O (R00891, EC 4.2.1.22). Catalysed by cystathionine beta-synthase: DBX24_00260.
  L-Serine => Phosphatidylserine. CDP-diacylglycerol + L-Serine <=> CMP + Phosphatidylserine (R01800, EC 2.7.8.8). Catalysed by CDP-diacylglycerol---serine O-phosphatidyltransferase: DBX24_04840.
  L-Serine => L-Tryptophan. L-Serine + Indoleglycerol phosphate <=> L-Tryptophan + D-Glyceraldehyde 3-phosphate + H2O (R02722, EC 4.2.1.20). Catalysed by tryptophan synthase beta chain: trpB (DBX24_00275).
  2-Phospho-D-glycerate <=> 3-Phospho-D-glycerate (R01518, EC 5.4.2.12). Catalysed by 2,3-bisphosphoglycerate-independent phosphoglycerate mutase: DBX24_07005.

This pathway is Glycine, serine and threonine metabolism - Bergeyella cardium.
KEGG pathway bcad00260
Class: Metabolism > Amino acid metabolism

[Modules complete in this genome]
  Glycine cleavage system (M00621)
